AGORA2 Propionibacterium acidifaciens F0233: Plant polysaccharide degradation
Organism: Propionibacterium acidifaciens F0233
4 reactions and 2 genes.
Reactions are grouped by the subsystem they have in other AGORA2 strains.

reaction | equation | compartment | EC | gene rule | PMID
STYSGH: a-galactosidase (stachyose) | H2O + Stachyose ⇌ D-Galactose + Raffinose | cytoplasm | 3.2.1.22 | HMPREF0682_RS02905 | -
RAFGH: Raffinose galactohydrolase | H2O + Raffinose → D-Galactose + Sucrose | cytoplasm | 3.2.1.22 | HMPREF0682_RS02905 | -
RAFH: raffinose hydrolyzing enzyme | H2O + Raffinose → D-Fructose + Melibiose | cytoplasm | 3.2.1.26 | HMPREF0682_RS13095 | -
GALS3: a-galactosidase (melibiose) | H2O + Melibiose → D-Galactose + D-glucose | cytoplasm | 3.2.1.22 | HMPREF0682_RS02905 | -